ABC transporters - Marinobacterium sediminicola
KEGG pathway msec02010
Organism: Marinobacterium sediminicola (Prokaryotes > Bacteria > other Gammaproteobacteria > Marinobacterium)
Derived from the reference map by orthology, which does not show that the pathway is active here.
Class: Environmental Information Processing > Membrane transport

## Interactions and regulation (reference wiring, genes placed by orthology)
* Key: -> activation, -| inhibition, => induced expression, =| repressed expression, --- binding, -+- dissociation, ..> indirect effect, -/- lost interaction, ... state change.
* Orthophosphate is linked to the complex of pstB + pstA + LN244_15810 [pstC] + LN244_02180 [pstS]/LN244_15805 [pstS] (relation type not given)
* Nitrate/Nitrite/Cyanate is linked to the complex of LN244_12435 [nrtC] + LN244_12440 [nrtB] + LN244_12445 [nrtA] (relation type not given)
* Orthophosphoric monoester is linked to the complex of phnC/LN244_05765 [phnC] + phnE/LN244_05770 [phnE] + phnD/LN244_05760 [phnD]/LN244_10145 [phnD] (relation type not given)
* Alkanesulfonate is linked to the complex of LN244_08410 [ssuC] + LN244_08415 [ssuA] (relation type not given)
* 4-Amino-5-hydroxymethyl-2-methylpyrimidine/N-Formyl-4-amino-5-aminomethyl-2-methylpyrimidine is linked to the complex of LN244_16230 [thiZ] + LN244_16235 [thiX] + LN244_16240 [thiY] (relation type not given)
* Fe3+ is linked to the complex of LN244_05305 [afuC]/LN244_10415 [afuC] + LN244_10410 [afuB]/LN244_11645 [afuB] + LN244_10420 [afuA]/LN244_11640 [afuA] (relation type not given)
* Molybdate is linked to the complex of modC + modB + modA (relation type not given)
* L-Amino acid is linked to LN244_10040 [aapJ] (relation type not given)
* Lipoprotein is linked to the complex of lolD + LN244_08935 [lolC_E_F] (relation type not given)
* Putrescine is linked to the complex of LN244_14865 [potI] + LN244_14855 [potG] + LN244_14850 [potF] + LN244_14860 [potH] (relation type not given)
* Lipopolysaccharide is linked to the complex of lptB + lptG + lptF (relation type not given)
* Heme is linked to the complex of ccmA + ccmB + LN244_13740 [ccmC] (relation type not given)
* L-Lysine/L-Arginine/L-Ornithine is linked to the complex of LN244_11460 [putative lysine/arginine/ornithine/histidine/octopine transport system permease protein] + LN244_11470 [putative lysine/arginine/ornithine/histidine/octopine transport system ATP-binding protein] + LN244_11455 [putative lysine/arginine/ornithine/histidine/octopine transport system permease protein] + LN244_11465 [putative lysine/arginine/ornithine/histidine/octopine transport system substrate-binding protein] (relation type not given)
* L-Valine/L-Leucine/L-Isoleucine is linked to the complex of LN244_02835 [livF]/LN244_06615 [livF]/LN244_11405 [livF] + livG/LN244_06610 [livG]/LN244_11400 [livG] + LN244_02845 [livM]/LN244_06630 [livM]/LN244_11395 [livM] + livH/LN244_06625 [livH]/LN244_11390 [livH] + LN244_02855 [livK]/LN244_06620 [livK]/LN244_11385 [livK] (relation type not given)
* Phospholipid is linked to the complex of LN244_03260 [mlaF]/LN244_13350 [mlaF] + mlaE/LN244_03255 [mlaE] + LN244_13335 [mlaC] + mlaD/LN244_03265 [mlaD] + LN244_13330 [mlaB] (relation type not given)
* Zinc cation is linked to the complex of znuC + znuB + znuA (relation type not given)

## Genes
* LN244_12445: ABC transporter substrate-binding protein [K15576]
* LN244_12440: ABC transporter permease [K15577]
* LN244_12435: ABC transporter ATP-binding protein [K15578; EC 7.3.2.4]
* LN244_08415: ABC transporter substrate-binding protein [K15553]
* LN244_08410: ABC transporter permease [K15554]
* LN244_16240: ABC transporter substrate-binding protein [K15598]
* LN244_16235: ABC transporter permease [K15599]
* LN244_16230: ABC transporter ATP-binding protein [K15600]
* modA (LN244_04095): molybdate ABC transporter substrate-binding protein [K02020]
* modB (LN244_04090): molybdate ABC transporter permease subunit [K02018]
* modC (LN244_04085): molybdenum ABC transporter ATP-binding protein [K02017; EC 7.3.2.5]
* LN244_10420: putative 2-aminoethylphosphonate ABC transporter substrate-binding protein [K02012]
* LN244_11640: Fe(3+) ABC transporter substrate-binding protein [K02012]
* LN244_10410: putative 2-aminoethylphosphonate ABC transporter permease subunit [K02011]
* LN244_11645: iron ABC transporter permease [K02011]
* LN244_05305: ABC transporter ATP-binding protein [K02010; EC 7.2.2.7]
* LN244_10415: putative 2-aminoethylphosphonate ABC transporter ATP-binding protein [K02010; EC 7.2.2.7]
* LN244_14850: polyamine ABC transporter substrate-binding protein [K11073]
* LN244_14865: ABC transporter permease subunit [K11074]
* LN244_14860: ABC transporter permease subunit [K11075]
* LN244_14855: ABC transporter ATP-binding protein [K11076; EC 7.6.2.16]
* LN244_13335: ABC transporter substrate-binding protein [K07323]
* LN244_03265: MlaD family protein [K02067]
* mlaD (LN244_13340): outer membrane lipid asymmetry maintenance protein MlaD [K02067]
* LN244_03255: ABC transporter permease [K02066]
* mlaE (LN244_13345): lipid asymmetry maintenance ABC transporter permease subunit MlaE [K02066]
* LN244_13330: STAS domain-containing protein [K07122]
* LN244_03260: ABC transporter ATP-binding protein [K02065]
* LN244_13350: ATP-binding cassette domain-containing protein [K02065]
* LN244_02180: phosphate ABC transporter substrate-binding/OmpA family protein [K02040]
* LN244_15805: phosphate ABC transporter substrate-binding protein PstS family protein [K02040]
* LN244_15810: ABC transporter permease subunit [K02037]
* pstA (LN244_15815): phosphate ABC transporter permease PstA [K02038]
* pstB (LN244_15820): phosphate ABC transporter ATP-binding protein PstB [K02036; EC 7.3.2.1]
* LN244_05760: putative selenate ABC transporter substrate-binding protein [K02044]
* LN244_10145: phosphate/phosphite/phosphonate ABC transporter substrate-binding protein [K02044]
* phnD (LN244_10380): phosphonate ABC transporter substrate-binding protein [K02044]
* LN244_05770: hypothetical protein [K02042]
* phnE (LN244_10375): phosphonate ABC transporter, permease protein PhnE [K02042]
* LN244_05765: ATP-binding cassette domain-containing protein [K02041; EC 7.3.2.2]
* phnC (LN244_10385): phosphonate ABC transporter ATP-binding protein [K02041; EC 7.3.2.2]
* LN244_10040: amino acid ABC transporter substrate-binding protein [K09969]
* LN244_11465: ABC transporter substrate-binding protein [K23055]
* LN244_11460: ABC transporter permease [K23056]
* LN244_11455: ABC transporter permease [K23057]
* LN244_11470: ATP-binding cassette domain-containing protein [K23058; EC 7.4.2.1]
* LN244_02855: branched-chain amino acid ABC transporter substrate-binding protein [K01999]
* LN244_06620: ABC transporter substrate-binding protein [K01999]
* LN244_11385: ABC transporter substrate-binding protein [K01999]
* livH (LN244_02850): high-affinity branched-chain amino acid ABC transporter permease LivH [K01997]
* LN244_06625: branched-chain amino acid ABC transporter permease [K01997]
* LN244_11390: branched-chain amino acid ABC transporter permease [K01997]
* LN244_02845: high-affinity branched-chain amino acid ABC transporter permease LivM [K01998]
* LN244_06630: branched-chain amino acid ABC transporter permease [K01998]
* LN244_11395: branched-chain amino acid ABC transporter permease [K01998]
* livG (LN244_02840): high-affinity branched-chain amino acid ABC transporter ATP-binding protein LivG [K01995]
* LN244_06610: ABC transporter ATP-binding protein [K01995]
* LN244_11400: ABC transporter ATP-binding protein [K01995]
* LN244_02835: ABC transporter ATP-binding protein [K01996]
* LN244_06615: ABC transporter ATP-binding protein [K01996]
* LN244_11405: ABC transporter ATP-binding protein [K01996]
* LN244_09070: extracellular solute-binding protein [K13893]
* LN244_09075: microcin C ABC transporter permease YejB [K13894]
* LN244_09080: ABC transporter permease [K13895]
* LN244_09085: ABC transporter ATP-binding protein [K13896]
* LN244_10215: dipeptide ABC transporter ATP-binding protein [K13896]
* znuA (LN244_00195): zinc ABC transporter substrate-binding protein ZnuA [K09815]
* znuB (LN244_00180): zinc ABC transporter permease subunit ZnuB [K09816]
* znuC (LN244_00185): zinc ABC transporter ATP-binding protein ZnuC [K09817; EC 7.2.2.20]
* LN244_08935: lipoprotein-releasing ABC transporter permease subunit [K09808]
* lolD (LN244_08930): lipoprotein-releasing ABC transporter ATP-binding protein LolD [K09810; EC 7.6.2.-]
* ccmD (LN244_13735): heme exporter protein CcmD [K02196]
* LN244_13740: heme ABC transporter permease [K02195]
* ccmB (LN244_13745): heme exporter protein CcmB [K02194]
* ccmA (LN244_13750): cytochrome c biogenesis heme-transporting ATPase CcmA [K02193; EC 7.6.2.5]
* lptF (LN244_03320): LPS export ABC transporter permease LptF [K07091]
* lptG (LN244_03325): LPS export ABC transporter permease LptG [K11720]
* lptB (LN244_13375): LPS export ABC transporter ATP-binding protein [K06861; EC 7.5.2.5]
* ftsX (LN244_15980): permease-like cell division protein FtsX [K09811]
* ftsE (LN244_15985): cell division ATP-binding protein FtsE [K09812]
* msbA (LN244_15655): lipid A export permease/ATP-binding protein MsbA [K11085; EC 7.5.2.6]
* LN244_12865: ABC transporter ATP-binding protein/permease [K18890]
* LN244_12930: type I secretion system permease/ATPase [K12541]
